Organism: Bradyrhizobium shewense. Proteins placed by automatic annotation (unreviewed entries).

Sub-pathway: L-seryl-tRNA(Sec) from L-serine and tRNA(Sec)
Step 1 of 1: serine--tRNA ligase (EC 6.1.1.11). Genes: serS (GA0061098_101515, A0A1C3XF52)
  tRNA(Ser) + L-serine + ATP = L-seryl-tRNA(Ser) + AMP + diphosphate + H(+) [RHEA:12292]
  tRNA(Sec) + L-serine + ATP = L-seryl-tRNA(Sec) + AMP + diphosphate + H(+) [RHEA:42580]

Pathway: selenocysteinyl-tRNA(Sec) biosynthesis (aminoacyl-trna biosynthesis) in Bradyrhizobium shewense.
